A KEGG organism pathway
Organism: Lysobacter gummosus (Prokaryotes > Bacteria > other Gammaproteobacteria > Lysobacter)
Derived from the reference map by orthology, which does not show that the pathway is active here.

## Reaction sequence 1
(1) 5-Phospho-alpha-D-ribose 1-diphosphate + L-Glutamine => 5-Phosphoribosylamine. 5-Phosphoribosylamine + Diphosphate + L-Glutamate <=> L-Glutamine + 5-Phospho-alpha-D-ribose 1-diphosphate + H2O (R01072, EC 2.4.2.14). Catalysed by amidophosphoribosyltransferase: purF (LG3211_1375).
(2) 5-Phosphoribosylamine => 5'-Phosphoribosylglycinamide. ATP + 5-Phosphoribosylamine + Glycine <=> ADP + Orthophosphate + 5'-Phosphoribosylglycinamide (R04144, EC 6.3.4.13). Catalysed by phosphoribosylamine---glycine ligase: purD (LG3211_0796).
(3) 5'-Phosphoribosylglycinamide => 5'-Phosphoribosyl-N-formylglycinamide. 10-Formyltetrahydrofolate + 5'-Phosphoribosylglycinamide <=> Tetrahydrofolate + 5'-Phosphoribosyl-N-formylglycinamide (R04325, EC 2.1.2.2). Catalysed by phosphoribosylglycinamide formyltransferase 1: purN (LG3211_1247). Alternatively: Formate + ATP + 5'-Phosphoribosylglycinamide <=> ADP + Orthophosphate + 5'-Phosphoribosyl-N-formylglycinamide (R06974, EC 6.3.1.21). Catalysed by phosphoribosylglycinamide formyltransferase 2: purT (LG3211_1616).
(4) 5'-Phosphoribosyl-N-formylglycinamide => 2-(Formamido)-N1-(5'-phosphoribosyl)acetamidine. ATP + 5'-Phosphoribosyl-N-formylglycinamide + L-Glutamine + H2O <=> ADP + Orthophosphate + 2-(Formamido)-N1-(5'-phosphoribosyl)acetamidine + L-Glutamate (R04463, EC 6.3.5.3). Catalysed by phosphoribosylformylglycinamidine synthase: purL (LG3211_4127).
(5) 2-(Formamido)-N1-(5'-phosphoribosyl)acetamidine => Aminoimidazole ribotide. ATP + 2-(Formamido)-N1-(5'-phosphoribosyl)acetamidine <=> ADP + Orthophosphate + Aminoimidazole ribotide (R04208, EC 6.3.3.1). Catalysed by phosphoribosylformylglycinamidine cyclo-ligase: purM (LG3211_1264).
(6) Aminoimidazole ribotide => 5-Carboxyamino-1-(5-phospho-D-ribosyl)imidazole. ATP + Aminoimidazole ribotide + HCO3- <=> ADP + Orthophosphate + 5-Carboxyamino-1-(5-phospho-D-ribosyl)imidazole (R07404, EC 6.3.4.18). Catalysed by 5-(carboxyamino)imidazole ribonucleotide synthase: purK (LG3211_3599).
(7) 5-Carboxyamino-1-(5-phospho-D-ribosyl)imidazole <=> 1-(5-Phospho-D-ribosyl)-5-amino-4-imidazolecarboxylate (R07405, EC 5.4.99.18). Catalysed by 5-(carboxyamino)imidazole ribonucleotide mutase: purE (LG3211_3600).
(8) 1-(5-Phospho-D-ribosyl)-5-amino-4-imidazolecarboxylate <=> 1-(5'-Phosphoribosyl)-5-amino-4-(N-succinocarboxamide)-imidazole. ATP + 1-(5-Phospho-D-ribosyl)-5-amino-4-imidazolecarboxylate + L-Aspartate <=> ADP + Orthophosphate + 1-(5'-Phosphoribosyl)-5-amino-4-(N-succinocarboxamide)-imidazole (R04591, EC 6.3.2.6). Catalysed by phosphoribosylaminoimidazole-succinocarboxamide synthase: purC (LG3211_4230).
(9) 1-(5'-Phosphoribosyl)-5-amino-4-(N-succinocarboxamide)-imidazole <=> 1-(5'-Phosphoribosyl)-5-amino-4-imidazolecarboxamide. 1-(5'-Phosphoribosyl)-5-amino-4-(N-succinocarboxamide)-imidazole <=> Fumarate + 1-(5'-Phosphoribosyl)-5-amino-4-imidazolecarboxamide (R04559, EC 4.3.2.2). Catalysed by adenylosuccinate lyase: purB (LG3211_2715).
(10) 1-(5'-Phosphoribosyl)-5-amino-4-imidazolecarboxamide => 1-(5'-Phosphoribosyl)-5-formamido-4-imidazolecarboxamide. 10-Formyltetrahydrofolate + 1-(5'-Phosphoribosyl)-5-amino-4-imidazolecarboxamide <=> Tetrahydrofolate + 1-(5'-Phosphoribosyl)-5-formamido-4-imidazolecarboxamide (R04560, EC 2.1.2.3). Catalysed by phosphoribosylaminoimidazolecarboxamide formyltransferase / IMP cyclohydrolase: purH (LG3211_0798).
(11) 1-(5'-Phosphoribosyl)-5-formamido-4-imidazolecarboxamide <=> IMP. IMP + H2O <=> 1-(5'-Phosphoribosyl)-5-formamido-4-imidazolecarboxamide (R01127, EC 3.5.4.10). Catalysed by phosphoribosylaminoimidazolecarboxamide formyltransferase / IMP cyclohydrolase: purH.

## Reaction sequence 2 (genes listed for only part of it)
(1) AMP => IMP. Reaction R00181. No gene is listed for this step.
(2) IMP => Inosine. IMP + H2O <=> Inosine + Orthophosphate (R01126, EC 3.1.3.5). Catalysed by 5'-nucleotidase: LG3211_2683; 5'/3'-nucleotidase: surE (LG3211_1515).
(3) From the substrate of step 1: AMP => Adenosine. AMP + H2O <=> Adenosine + Orthophosphate (R00183, EC 3.1.3.5). Catalysed by 5'-nucleotidase: LG3211_2683; 5'/3'-nucleotidase: surE.
(4) Adenosine => Inosine. Adenosine + H2O <=> Inosine + Ammonia (R01560, EC 3.5.4.4). Catalysed by purine-nucleoside/S-methyl-5'-thioadenosine phosphorylase / adenosine deaminase: LG3211_4035.
(5) Inosine <=> Hypoxanthine. Inosine + Orthophosphate <=> Hypoxanthine + alpha-D-Ribose 1-phosphate (R01863, EC 2.4.2.1). Catalysed by purine-nucleoside/S-methyl-5'-thioadenosine phosphorylase / adenosine deaminase: LG3211_4035.
(6) Hypoxanthine => Xanthine. Hypoxanthine + NAD+ + H2O <=> Xanthine + NADH + H+ (R01768, EC 1.17.1.4). Catalysed by xanthine dehydrogenase YagR molybdenum-binding subunit: LG3211_2599; xanthine dehydrogenase YagS FAD-binding subunit: LG3211_2600; xanthine dehydrogenase YagT iron-sulfur-binding subunit: LG3211_2601.
(7) Xanthine => Urate. Xanthine + NAD+ + H2O <=> Urate + NADH + H+ (R02103, EC 1.17.1.4). Catalysed by xanthine dehydrogenase YagR molybdenum-binding subunit: LG3211_2599; xanthine dehydrogenase YagS FAD-binding subunit: LG3211_2600; xanthine dehydrogenase YagT iron-sulfur-binding subunit: LG3211_2601.

## Reaction sequence 3
(1) IMP => Xanthosine 5'-phosphate. IMP + NAD+ + H2O <=> Xanthosine 5'-phosphate + NADH + H+ (R01130, EC 1.1.1.205). Catalysed by IMP dehydrogenase: guaB (LG3211_2879).
(2) Xanthosine 5'-phosphate => GMP. ATP + Xanthosine 5'-phosphate + Ammonia <=> AMP + Diphosphate + GMP (R01230, EC 6.3.5.2). Catalysed by GMP synthase (glutamine-hydrolysing): guaA (LG3211_2878), LG3211_3129, LG3211_5161. Alternatively: ATP + Xanthosine 5'-phosphate + L-Glutamine + H2O <=> AMP + Diphosphate + GMP + L-Glutamate (R01231, EC 6.3.5.2). Catalysed by GMP synthase (glutamine-hydrolysing): guaA, LG3211_3129, LG3211_5161.
(3) GMP <=> GDP. ATP + GMP <=> ADP + GDP (R00332, EC 2.7.4.8). Catalysed by guanylate kinase: gmk (LG3211_0955).
(4) GDP <=> GTP. ATP + GDP <=> ADP + GTP (R00330, EC 2.7.4.6). Catalysed by nucleoside-diphosphate kinase: LG3211_2897.

## Reaction sequence 4
(1) IMP => N6-(1,2-Dicarboxyethyl)-AMP. GTP + IMP + L-Aspartate <=> GDP + Orthophosphate + N6-(1,2-Dicarboxyethyl)-AMP (R01135, EC 6.3.4.4). Catalysed by adenylosuccinate synthase: purA (LG3211_1542).
(2) N6-(1,2-Dicarboxyethyl)-AMP => AMP. N6-(1,2-Dicarboxyethyl)-AMP <=> Fumarate + AMP (R01083, EC 4.3.2.2). Catalysed by adenylosuccinate lyase: purB.
(3) AMP <=> ADP. ATP + AMP <=> 2 ADP (R00127, EC 2.7.4.3). Catalysed by adenylate kinase: adk (LG3211_0909).
(4) ADP <=> ATP. ATP + NDP <=> ADP + Nucleoside triphosphate (R00331, EC 2.7.4.6). Catalysed by nucleoside-diphosphate kinase: LG3211_2897.

## Reaction sequence 5
(1) ADP => dADP. dADP + Thioredoxin disulfide + H2O <=> Thioredoxin + ADP (R02017, EC 1.17.4.1). Catalysed by ribonucleoside-diphosphate reductase alpha chain: LG3211_1009, LG3211_2281, LG3211_4402; ribonucleoside-diphosphate reductase beta chain: LG3211_1008.
(2) dADP <=> dATP. ATP + dADP <=> ADP + dATP (R01137, EC 2.7.4.6). Catalysed by nucleoside-diphosphate kinase: LG3211_2897.
(3) New starting compound: GDP => dGDP. dGDP + Thioredoxin disulfide + H2O <=> GDP + Thioredoxin (R02019, EC 1.17.4.1). Catalysed by ribonucleoside-diphosphate reductase alpha chain: LG3211_1009, LG3211_2281, LG3211_4402; ribonucleoside-diphosphate reductase beta chain: LG3211_1008.
(4) dGDP <=> dGTP. ATP + dGDP <=> ADP + dGTP (R01857, EC 2.7.4.6). Catalysed by nucleoside-diphosphate kinase: LG3211_2897.
(5) New starting compound: CDP => dCDP. dCDP + Thioredoxin disulfide + H2O <=> Thioredoxin + CDP (R02024, EC 1.17.4.1). Catalysed by ribonucleoside-diphosphate reductase alpha chain: LG3211_1009, LG3211_2281, LG3211_4402; ribonucleoside-diphosphate reductase beta chain: LG3211_1008.
(6) dCDP => dCTP. ATP + dCDP <=> ADP + dCTP (R02326, EC 2.7.4.6). Catalysed by nucleoside-diphosphate kinase: LG3211_2897.
(7) New starting compound: UDP => dUDP. dUDP + Thioredoxin disulfide + H2O <=> Thioredoxin + UDP (R02018, EC 1.17.4.1). Catalysed by ribonucleoside-diphosphate reductase alpha chain: LG3211_1009, LG3211_2281, LG3211_4402; ribonucleoside-diphosphate reductase beta chain: LG3211_1008.
(8) dUDP => dUTP. ATP + dUDP <=> ADP + dUTP (R02331, EC 2.7.4.6). Catalysed by nucleoside-diphosphate kinase: LG3211_2897.

## Reaction sequence 6 (genes listed for only part of it)
(1) GMP => Guanosine. GMP + H2O <=> Guanosine + Orthophosphate (R01227, EC 3.1.3.5). Catalysed by 5'-nucleotidase: LG3211_2683; 5'/3'-nucleotidase: surE.
(2) Guanosine <=> Guanine. Guanosine + Orthophosphate <=> Guanine + alpha-D-Ribose 1-phosphate (R02147, EC 2.4.2.1). Catalysed by purine-nucleoside/S-methyl-5'-thioadenosine phosphorylase / adenosine deaminase: LG3211_4035.
(3) Guanine => Xanthine. Reaction R01676. No gene is listed for this step.
(4) Xanthine => Urate. Reaction R02103 (LG3211_2599, LG3211_2600, LG3211_2601), as in step 7 of reaction sequence 2.

## Further reactions
* D-Ribose 5-phosphate => 5-Phospho-alpha-D-ribose 1-diphosphate. ATP + D-Ribose 5-phosphate <=> AMP + 5-Phospho-alpha-D-ribose 1-diphosphate (R01049, EC 2.7.6.1). Catalysed by ribose-phosphate pyrophosphokinase: prs (LG3211_3787).
* AMP => Adenine. AMP + H2O <=> Adenine + D-Ribose 5-phosphate (R00182, EC 3.2.2.4). Catalysed by AMP nucleosidase: LG3211_0568; pyrimidine/purine-5'-nucleotide nucleosidase: LG3211_3591.
* Adenine => Hypoxanthine. Adenine + H2O <=> Hypoxanthine + Ammonia (R01244, EC 3.5.4.2). Catalysed by adenine deaminase: add (LG3211_2732).
* Hypoxanthine => IMP. IMP + Diphosphate <=> Hypoxanthine + 5-Phospho-alpha-D-ribose 1-diphosphate (R01132, EC 2.4.2.8). Catalysed by hypoxanthine phosphoribosyltransferase: LG3211_1763.
* dAMP <=> dADP. ATP + dAMP <=> ADP + dADP (R01547, EC 2.7.4.3). Catalysed by adenylate kinase: adk.
* dAMP <=> Deoxyadenosine. dAMP + H2O <=> Deoxyadenosine + Orthophosphate (R02088, EC 3.1.3.5). Catalysed by 5'-nucleotidase: LG3211_2683; 5'/3'-nucleotidase: surE.
* Adenosine <=> AMP. ATP + Adenosine <=> ADP + AMP (R00185, EC 2.7.1.20). Catalysed by adenosine kinase: LG3211_4465.
* Adenosine <=> Adenine. Adenosine + Orthophosphate <=> Adenine + alpha-D-Ribose 1-phosphate (R01561, EC 2.4.2.1). Catalysed by purine-nucleoside/S-methyl-5'-thioadenosine phosphorylase / adenosine deaminase: LG3211_4035.
* Xanthine => Xanthosine 5'-phosphate. Xanthosine 5'-phosphate + Diphosphate <=> Xanthine + 5-Phospho-alpha-D-ribose 1-diphosphate (R02142, EC 2.4.2.8). Catalysed by hypoxanthine phosphoribosyltransferase: LG3211_1763.
* Xanthosine 5'-phosphate => Xanthosine. Xanthosine 5'-phosphate + H2O <=> Xanthosine + Orthophosphate (R02719, EC 3.1.3.5). Catalysed by 5'-nucleotidase: LG3211_2683; 5'/3'-nucleotidase: surE.
* P1,P4-Bis(5'-adenosyl)tetraphosphate => ADP. P1,P4-Bis(5'-adenosyl)tetraphosphate + H2O <=> 2 ADP (R00125, EC 3.6.1.41). Catalysed by bis(5'-nucleosyl)-tetraphosphatase (symmetrical): LG3211_3896.
* ATP => AMP. ATP + H2O <=> AMP + Diphosphate (R00087, EC 3.6.1.9). Catalysed by nucleoside triphosphate diphosphatase: mazG (LG3211_3919).
* 3',5'-Cyclic AMP => AMP. 3',5'-Cyclic AMP + H2O <=> AMP (R00191, EC 3.1.4.53). Catalysed by 3',5'-cyclic-AMP phosphodiesterase: LG3211_1955.
* Guanine => GMP. GMP + Diphosphate <=> Guanine + 5-Phospho-alpha-D-ribose 1-diphosphate (R01229, EC 2.4.2.8). Catalysed by hypoxanthine phosphoribosyltransferase: LG3211_1763.
* dGTP => dGMP. dGTP + H2O <=> dGMP + Diphosphate (R01855, EC 3.6.1.-). Catalysed by XTP/dITP diphosphohydrolase: rdgB (LG3211_0951).
* dGMP <=> Deoxyguanosine. dGMP + H2O <=> Deoxyguanosine + Orthophosphate (R01968, EC 3.1.3.5). Catalysed by 5'-nucleotidase: LG3211_2683; 5'/3'-nucleotidase: surE.
* dGMP <=> dGDP. ATP + dGMP <=> ADP + dGDP (R02090, EC 2.7.4.8). Catalysed by guanylate kinase: gmk.
* N6-Succino-2-amino-2'-deoxyadenylate => dZMP. N6-Succino-2-amino-2'-deoxyadenylate <=> dZMP + Fumarate (R12851, EC 4.3.2.2). Catalysed by adenylosuccinate lyase: purB.
* dZMP => dZDP. dZMP + ATP <=> dZDP + ADP (R12852, EC 2.7.4.8). Catalysed by guanylate kinase: gmk.
* dZDP => dZTP. dZDP + ATP <=> dZTP + ADP (R12853, EC 2.7.4.6). Catalysed by nucleoside-diphosphate kinase: LG3211_2897.
* GTP => GMP. GTP + H2O <=> GMP + Diphosphate (R00426, EC 3.6.1.9). Catalysed by nucleoside triphosphate diphosphatase: mazG.
* GTP => Guanosine 3'-diphosphate 5'-triphosphate. ATP + GTP <=> AMP + Guanosine 3'-diphosphate 5'-triphosphate (R00429, EC 2.7.6.5). Catalysed by GTP pyrophosphokinase: LG3211_3955; GTP diphosphokinase / guanosine-3',5'-bis(diphosphate) 3'-diphosphatase: spoT (LG3211_0958), hddC3 (LG3211_4327).
* Guanosine 3'-diphosphate 5'-triphosphate <=> Guanosine 3',5'-bis(diphosphate). Guanosine 3'-diphosphate 5'-triphosphate + H2O <=> Guanosine 3',5'-bis(diphosphate) + Orthophosphate (R03409, EC 3.6.1.11, 3.6.1.40). Catalysed by exopolyphosphatase / guanosine-5'-triphosphate,3'-diphosphate pyrophosphatase: LG3211_1679.
* Guanosine 3',5'-bis(diphosphate) <=> GDP. Guanosine 3',5'-bis(diphosphate) + H2O <=> GDP + Diphosphate (R00336, EC 3.1.7.2). Catalysed by GTP diphosphokinase / guanosine-3',5'-bis(diphosphate) 3'-diphosphatase: spoT, hddC3.
* IDP <=> ITP. ATP + IDP <=> ADP + ITP (R00722, EC 2.7.4.6). Catalysed by nucleoside-diphosphate kinase: LG3211_2897.
* ITP => IMP. ITP + H2O <=> IMP + Diphosphate (R00720, EC 3.6.1.66). Catalysed by XTP/dITP diphosphohydrolase: rdgB; nucleoside triphosphate diphosphatase: mazG.
* ADP-ribose => D-Ribose 5-phosphate. ADP-ribose + H2O <=> AMP + D-Ribose 5-phosphate (R01054, EC 3.6.1.13, 3.6.1.-). Catalysed by ADP-ribose diphosphatase: LG3211_3852; ADP compounds hydrolase: LG3211_3921.
* alpha-D-Ribose 1-phosphate <=> D-Ribose 5-phosphate (R01057, EC 5.4.2.2). Catalysed by phosphoglucomutase: pgm (LG3211_2489); phosphomannomutase / phosphoglucomutase: LG3211_0444.
* XTP => Xanthosine 5'-phosphate. XTP + H2O <=> Xanthosine 5'-phosphate + Diphosphate (R02720, EC 3.6.1.66). Catalysed by XTP/dITP diphosphohydrolase: rdgB.
* dIDP <=> dITP. ATP + dIDP <=> ADP + dITP (R03530, EC 2.7.4.6). Catalysed by nucleoside-diphosphate kinase: LG3211_2897.
* dITP => 2'-Deoxyinosine 5'-phosphate. dITP + H2O <=> 2'-Deoxyinosine 5'-phosphate + Diphosphate (R03531, EC 3.6.1.66). Catalysed by XTP/dITP diphosphohydrolase: rdgB.
* 3'-AMP => Adenosine. 3'-AMP + H2O <=> Adenosine + Orthophosphate (R01562, EC 3.1.3.6). Catalysed by 5'/3'-nucleotidase: surE.
* Guanosine 3'-phosphate => Guanosine. Guanosine 3'-phosphate + H2O <=> Guanosine + Orthophosphate (R02148, EC 3.1.3.6). Catalysed by 5'/3'-nucleotidase: surE.
* Sulfate => Adenylyl sulfate. ATP + Sulfate <=> Diphosphate + Adenylyl sulfate (R00529, EC 2.7.7.4). Catalysed by bifunctional enzyme CysN/CysC: cysC (LG3211_1282); sulfate adenylyltransferase subunit 2: cysD (LG3211_1281).
* Adenylyl sulfate => 3'-Phosphoadenylyl sulfate. ATP + Adenylyl sulfate <=> ADP + 3'-Phosphoadenylyl sulfate (R00509, EC 2.7.1.25). Catalysed by bifunctional enzyme CysN/CysC: cysC.

This pathway is Purine metabolism - Lysobacter gummosus.
KEGG pathway lgu00230
Class: Metabolism > Nucleotide metabolism

## Modules complete in this genome
* De novo purine biosynthesis, PRPP + glutamine => IMP (M00048)
* Adenine ribonucleotide biosynthesis, IMP => ADP,ATP (M00049)
* Guanine ribonucleotide biosynthesis, IMP => GDP,GTP (M00050)
* Deoxyribonucleotide biosynthesis, ADP/GDP/CDP/UDP => dATP/dGTP/dCTP/dUTP (M00053)
* PRPP biosynthesis, ribose-5P => PRPP (M00005)
* Adenine ribonucleotide degradation, AMP => Urate (M00958)
